Peptidoglycan biosynthesis in Metapseudomonas lalkuanensis

Class: Cell wall biogenesis. Proteins placed by automatic annotation (unreviewed entries).

Member: D-alanine--D-alanine ligase (EC 6.3.2.4). Genes: ddl (FXN65_05025, A0A5J6QIQ7)
  2 D-alanine + ATP = D-alanyl-D-alanine + ADP + phosphate + H(+) [RHEA:11224]
Member: UDP-N-acetylmuramate dehydrogenase (EC 1.3.1.98). Genes: murB (FXN65_10010, A0A5J6QNH4)
  UDP-N-acetyl-alpha-D-muramate + NADP(+) = UDP-N-acetyl-3-O-(1-carboxyvinyl)-alpha-D-glucosamine + NADPH + H(+) [RHEA:12248]
Member: glutamate racemase (EC 5.1.1.3). Genes: murI (FXN65_23235, A0A5J6QQR7)
  L-glutamate = D-glutamate [RHEA:12813]
Member: UDP-N-acetylmuramoyl-L-alanine--D-glutamate ligase (EC 6.3.2.9). Genes: murD (FXN65_05005, A0A5J6QFD0)
  UDP-N-acetyl-alpha-D-muramoyl-L-alanine + D-glutamate + ATP = UDP-N-acetyl-alpha-D-muramoyl-L-alanyl-D-glutamate + ADP + phosphate + H(+) [RHEA:16429]
Member: UDP-N-acetylglucosamine 1-carboxyvinyltransferase (EC 2.5.1.7). Genes: murA (FXN65_04810, A0A5J6QJH1)
  phosphoenolpyruvate + UDP-N-acetyl-alpha-D-glucosamine = UDP-N-acetyl-3-O-(1-carboxyvinyl)-alpha-D-glucosamine + phosphate [RHEA:18681]
Member: UDP-N-acetylmuramate--L-alanine ligase (EC 6.3.2.8). Genes: murC (FXN65_05020, A0A5J6QJK7)
  UDP-N-acetyl-alpha-D-muramate + L-alanine + ATP = UDP-N-acetyl-alpha-D-muramoyl-L-alanine + ADP + phosphate + H(+) [RHEA:23372]
Member: UDP-N-acetylmuramoyl-L-alanyl-D-glutamate--2,6-diaminopimelate ligase (EC 6.3.2.13). Genes: murE (FXN65_04990, A0A5J6QHW4)
  UDP-N-acetyl-alpha-D-muramoyl-L-alanyl-D-glutamate + meso-2,6-diaminopimelate + ATP = UDP-N-acetyl-alpha-D-muramoyl-L-alanyl-gamma-D-glutamyl-meso-2,6-diaminopimelate + ADP + phosphate + H(+) [RHEA:23676]
Member: peptidoglycan glycosyltransferase (EC 2.4.99.28). Genes: mtgA (FXN65_01330, A0A5J6QDD9), rodA (FXN65_03630, A0A5J6QIY4), ftsW (FXN65_05010, A0A5J6QLK7), FXN65_25820 (A0A5J6QSD1), mrcB (FXN65_23525, A0A5J6QTC7), pbpC (FXN65_24880, A0A5J6QTU9)
  [GlcNAc-(1->4)-Mur2Ac(oyl-L-Ala-gamma-D-Glu-L-Lys-D-Ala-D-Ala)](n)-di-trans,octa-cis-undecaprenyl diphosphate + beta-D-GlcNAc-(1->4)-Mur2Ac(oyl-L-Ala-gamma-D-Glu-L-Lys-D-Ala-D-Ala)-di-trans,octa-cis-undecaprenyl diphosphate = [GlcNAc-(1->4)-Mur2Ac(oyl-L-Ala-gamma-D-Glu-L-Lys-D-Ala-D-Ala)](n+1)-di-trans,octa-cis-undecaprenyl diphosphate + di-trans,octa-cis-undecaprenyl diphosphate + H(+) [RHEA:23708]
Member: UDP-N-acetylmuramoyl-tripeptide--D-alanyl-D-alanine ligase (EC 6.3.2.10). Genes: murF (FXN65_04995, A0A5J6QKT9)
  D-alanyl-D-alanine + UDP-N-acetyl-alpha-D-muramoyl-L-alanyl-gamma-D-glutamyl-meso-2,6-diaminopimelate + ATP = UDP-N-acetyl-alpha-D-muramoyl-L-alanyl-gamma-D-glutamyl-meso-2,6-diaminopimeloyl-D-alanyl-D-alanine + ADP + phosphate + H(+) [RHEA:28374]
Member: phospho-N-acetylmuramoyl-pentapeptide-transferase (EC 2.7.8.13). Genes: mraY (FXN65_05000, A0A5J6QG47)
  UDP-N-acetyl-alpha-D-muramoyl-L-alanyl-gamma-D-glutamyl-meso-2,6-diaminopimeloyl-D-alanyl-D-alanine + di-trans,octa-cis-undecaprenyl phosphate = di-trans,octa-cis-undecaprenyl diphospho-N-acetyl-alpha-D-muramoyl-L-alanyl-D-glutamyl-meso-2,6-diaminopimeloyl-D-alanyl-D-alanine + UMP [RHEA:28386]
Member: undecaprenyldiphospho-muramoylpentapeptide beta-N-acetylglucosaminyltransferase (EC 2.4.1.227). Genes: murG (FXN65_05015, A0A5J6QFW7)
  di-trans,octa-cis-undecaprenyl diphospho-N-acetyl-alpha-D-muramoyl-L-alanyl-D-glutamyl-meso-2,6-diaminopimeloyl-D-alanyl-D-alanine + UDP-N-acetyl-alpha-D-glucosamine = di-trans,octa-cis-undecaprenyl diphospho-[N-acetyl-alpha-D-glucosaminyl-(1->4)]-N-acetyl-alpha-D-muramoyl-L-alanyl-D-glutamyl-meso-2,6-diaminopimeloyl-D-alanyl-D-alanine + UDP + H(+) [RHEA:31227]
Other members. Genes: mrdA (FXN65_03625, A0A5J6QF59), FXN65_03645 (A0A5J6QFR0), FXN65_09855 (A0A5J6QIL8), murJ (FXN65_04250, A0A5J6QL69), FXN65_16625 (A0A5J6QML5), FXN65_22435 (A0A5J6QVE2), ftsI (FXN65_04985, A0A5J6QXW8)
